Organism: Mesobacillus zeae. Proteins placed by automatic annotation (unreviewed entries).

Sub-pathway: AMP from ADP
Step 1 of 1: adenylate kinase (EC 2.7.4.3). Genes: adk (D1970_07715, A0A398BAW3)
  AMP + ATP = 2 ADP [RHEA:12973]

Sub-pathway: AMP from adenine
Step 1 of 1: adenine phosphoribosyltransferase (EC 2.4.2.7). Genes: apt (D1970_14045, A0A398B1V7)
  AMP + diphosphate = 5-phospho-alpha-D-ribose 1-diphosphate + adenine [RHEA:16609]

Pathway: AMP biosynthesis via salvage pathway (purine metabolism) in Mesobacillus zeae.
